MapMan bin: Nucleotide metabolism > purines > ribonucleotide (RN) anabolism > aminoimidazole RN synthase
Species: Cenchrus purpureus
Database: MapMan bin assignment (PLAZA 5.0)
Identifier: 6.1.1.5
Parent bin: Nucleotide metabolism > purines > ribonucleotide (RN) anabolism

Genes assigned to this bin (4):
GWHGAORA039136 GWHGAORA005250 GWHGAORA004190 GWHGAORA005293
